676754682 targets
Sisymbrium irio, PlantRegMap

Method: promoter motif matches that lie in conserved elements or pass the FunTFBS conservation filter

Targets with a functional binding site (FunTFBS) (286):
676708712, 676708876, 676708964, 676708966, 676709296, 676709312, 676709314, 676709610, 676709628, 676709632, 676709634, 676709800, 676709966, 676710048, 676710068, 676710072, 676710074, 676710812, 676710934, 676712748, 676713038, 676713172, 676714968, 676715832, 676716510,
676716572, 676716652, 676716654, 676716676, 676716710, 676716948, 676717350, 676717752, 676717898, 676718124, 676718140, 676718254, 676718620, 676718918, 676719326, 676719524, 676719526, 676719916, 676720358, 676720642, 676720664, 676720674, 676720692, 676720958, 676721110,
676721174, 676721694, 676721706, 676722928, 676723198, 676723234, 676723400, 676723558, 676723640, 676723708, 676724136, 676724680, 676725354, 676725806, 676725984, 676726054, 676726506, 676726546, 676726638, 676726954, 676727200, 676727350, 676727354, 676727454, 676728296,
676728316, 676728324, 676728368, 676728590, 676728626, 676728628, 676728970, 676729620, 676729740, 676730424, 676730988, 676731004, 676731186, 676731842, 676731862, 676731874, 676731876, 676732046, 676732502, 676732542, 676732584, 676733692, 676734328, 676734574, 676734598,
676734626, 676734648, 676735142, 676735144, 676735184, 676735414, 676735844, 676737684, 676737864, 676737890, 676739184, 676739390, 676739392, 676739418, 676739456, 676739518, 676739524, 676739610, 676740034, 676740080, 676740464, 676741202, 676741368, 676741770, 676742190,
676742466, 676742470, 676742654, 676742968, 676743006, 676743550, 676743598, 676743600, 676744022, 676744188, 676744284, 676744672, 676744884, 676744996, 676745692, 676745812, 676746012, 676746112, 676746654, 676747000, 676747014, 676747018, 676747576, 676747578, 676748124,
676748230, 676749310, 676749498, 676749536, 676749564, 676750136, 676750280, 676750584, 676750666, 676750692, 676751100, 676751102, 676751382, 676751928, 676751988, 676752212, 676752328, 676752422, 676752466, 676752484, 676752524, 676752736, 676752800, 676752814, 676752878,
676753418, 676753708, 676753710, 676753712, 676753912, 676754274, 676754384, 676754430, 676754432, 676754764, 676755254, 676755450, 676755748, 676755768, 676756060, 676756982, 676757312, 676757566, 676757636, 676757888, 676757890, 676758348, 676758498, 676758876, 676759050,
676759106, 676759324, 676759792, 676759798, 676759958, 676760442, 676760652, 676760882, 676761380, 676761428, 676761470, 676762316, 676763434, 676764332, 676764334, 676764424, 676764452, 676765126, 676765444, 676765608, 676765756, 676766052, 676766246, 676767562, 676770402,
676770480, 676770546, 676771154, 676771656, 676772432, 676773804, 676774530, 676774732, 676775026, 676775130, 676775294, 676775366, 676775974, 676776162, 676778872, 676779894, 676780040, 676780120, 676780122, 676780140, 676780590, 676780594, 676780764, 676780940, 676780992,
676782248, 676782612, 676782624, 676782640, 676782788, 676783140, 676783142, 676783164, 676783702, 676784704, 676785240, 676785646, 676785712, 676785922, 676785924, 676787932, 676787934, 676788210, 676789204, 676789380, 676789506, 676789560, 676789872, 676790040, 676790042,
676790276, 676791226, 676792098, 676792406, 676792610, 676792938, 676793010, 676793018, 676793550, 676793970, 676794702

Targets with a motif in a conserved element (1159):
676707806, 676707852, 676707886, 676707990, 676708004, 676708092, 676708296, 676708300, 676708340, 676708530, 676708560, 676708638, 676708744, 676708758, 676708808, 676708942, 676709082, 676709212, 676709248, 676709304, 676709306, 676709346, 676709348, 676709362, 676709494,
676709580, 676709586, 676709616, 676709676, 676709776, 676709778, 676709862, 676710030, 676710108, 676710110, 676710646, 676710654, 676710682, 676710778, 676710864, 676710948, 676711058, 676711096, 676711170, 676711186, 676711194, 676711232, 676711800, 676711978, 676711982,
676712136, 676712556, 676712664, 676712734, 676713104, 676713124, 676713134, 676713156, 676713182, 676713238, 676713530, 676713536, 676713622, 676713676, 676713694, 676713738, 676713748, 676713804, 676713970, 676714196, 676714268, 676714304, 676714338, 676714344, 676714356,
676714362, 676714370, 676714702, 676714724, 676714736, 676714822, 676714824, 676714838, 676714840, 676714842, 676714852, 676714892, 676714954, 676714956, 676714992, 676714996, 676715022, 676715060, 676715236, 676715270, 676715450, 676715500, 676715520, 676715578, 676715624,
676715626, 676716232, 676716238, 676716270, 676716574, 676716638, 676716644, 676716650, 676716666, 676716668, 676716682, 676716708, 676717162, 676717166, 676717418, 676717694, 676717724, 676717786, 676717788, 676717860, 676717880, 676717928, 676717994, 676718008, 676718022,
676718070, 676718092, 676718094, 676718176, 676718182, 676718214, 676718270, 676718282, 676718350, 676718416, 676718612, 676718874, 676718946, 676718948, 676718958, 676719124, 676719142, 676719146, 676719176, 676719256, 676719318, 676719364, 676719522, 676719552, 676719578,
676720638, 676720658, 676720676, 676720720, 676720722, 676720726, 676720728, 676720730, 676720758, 676720784, 676720812, 676720824, 676720860, 676720886, 676721024, 676721052, 676721100, 676721106, 676721124, 676721200, 676721204, 676721230, 676721246, 676721270, 676721292,
676721408, 676721412, 676721558, 676721718, 676721740, 676721754, 676721854, 676721914, 676721916, 676721988, 676721990, 676722144, 676722174, 676722206, 676722220, 676722832, 676722890, 676722908, 676722914, 676722976, 676722978, 676723030, 676723044, 676723064, 676723116,
676723120, 676723364, 676723426, 676723430, 676723432, 676723466, 676723482, 676723514, 676723546, 676723570, 676723586, 676723712, 676723714, 676723774, 676724028, 676724088, 676724092, 676724168, 676724172, 676724226, 676724262, 676724264, 676724324, 676724344, 676724360,
676724484, 676724504, 676724512, 676724638, 676724640, 676724652, 676724672, 676724770, 676724882, 676725058, 676725134, 676725176, 676725330, 676725440, 676725446, 676725466, 676725544, 676725606, 676725838, 676725842, 676725912, 676726046, 676726216, 676726302, 676726324,
676726494, 676726524, 676726554, 676726612, 676726614, 676726702, 676726710, 676726786, 676726788, 676726806, 676726830, 676726844, 676726890, 676727030, 676727174, 676727180, 676727208, 676727216, 676727220, 676727268, 676727270, 676727444, 676727534, 676727584, 676727586,
676727590, 676727592, 676727900, 676727904, 676727924, 676727972, 676727976, 676728066, 676728210, 676728228, 676728236, 676728260, 676728282, 676728470, 676728494, 676728530, 676728544, 676728622, 676728646, 676728944, 676728948, 676729104, 676729138, 676729154, 676729166,
676729218, 676729270, 676729274, 676729418, 676729454, 676729484, 676729502, 676729564, 676729614, 676729786, 676729876, 676729918, 676729986, 676730082, 676730090, 676730126, 676730130, 676730174, 676730406, 676730580, 676730582, 676730680, 676730682, 676730706, 676730708,
676730752, 676730766, 676730944, 676730968, 676731040, 676731092, 676731106, 676731150, 676731154, 676731172, 676731174, 676731248, 676731258, 676731268, 676731280, 676731300, 676731350, 676731362, 676731364, 676731372, 676731646, 676731756, 676731802, 676731810, 676731826,
676731834, 676732100, 676732102, 676732104, 676732312, 676732316, 676732354, 676732382, 676732404, 676732540, 676732580, 676732738, 676733156, 676733180, 676733580, 676733590, 676733628, 676733636, 676733640, 676733700, 676733708, 676733718, 676734520, 676734588, 676734600,
676734604, 676734654, 676734680, 676734698, 676734836, 676734896, 676734944, 676734966, 676734992, 676735096, 676735112, 676735192, 676735202, 676735380, 676735508, 676735630, 676735748, 676735804, 676736098, 676736104, 676736126, 676736370, 676736818, 676736924, 676737058,
676737084, 676737112, 676737124, 676737138, 676737218, 676737228, 676737278, 676737374, 676737418, 676737420, 676737536, 676737538, 676737674, 676737740, 676737748, 676737750, 676737838, 676737934, 676737972, 676737984, 676738008, 676738040, 676738044, 676738048, 676738050,
676738170, 676738194, 676738366, 676738692, 676738754, 676738798, 676739152, 676739174, 676739176, 676739178, 676739250, 676739324, 676739382, 676739404, 676739406, 676739436, 676739438, 676739466, 676739468, 676739490, 676739554, 676739656, 676739708, 676740036, 676740104,
676740166, 676740168, 676740260, 676740358, 676740504, 676740516, 676740638, 676740668, 676740676, 676741386, 676741388, 676741428, 676741458, 676741604, 676741708, 676741722, 676741882, 676742006, 676742086, 676742128, 676742132, 676742146, 676742168, 676742220, 676742336,
676742358, 676742360, 676742376, 676742512, 676742754, 676742762, 676742814, 676742826, 676742836, 676742842, 676742914, 676743040, 676743046, 676743166, 676743184, 676743238, 676743278, 676743302, 676743368, 676743380, 676743508, 676743510, 676743512, 676743548, 676743580,
676743582, 676743620, 676743622, 676743642, 676743650, 676743652, 676743666, 676743744, 676743834, 676743840, 676743856, 676743916, 676743920, 676743946, 676744080, 676744116, 676744144, 676744152, 676744156, 676744158, 676744172, 676744202, 676744206, 676744218, 676744256,
676744648, 676744654, 676744694, 676744706, 676744708, 676744836, 676744874, 676744876, 676744898, 676745022, 676745024, 676745178, 676745222, 676745228, 676745438, 676745446, 676745544, 676745630, 676745632, 676745702, 676745716, 676745850, 676745880, 676745914, 676745950,
676745988, 676746022, 676746026, 676746186, 676746372, 676746394, 676746396, 676746600, 676746608, 676746668, 676746772, 676746774, 676746980, 676747092, 676747160, 676747230, 676747232, 676747472, 676747510, 676747526, 676747532, 676747568, 676747674, 676747708, 676747736,
676747860, 676747914, 676748074, 676748094, 676748240, 676748256, 676748386, 676748388, 676748408, 676748426, 676748428, 676748432, 676748454, 676748506, 676748534, 676748536, 676748876, 676748882, 676748944, 676749086, 676749098, 676749230, 676749240, 676749362, 676749380,
676749490, 676749500, 676749502, 676749522, 676749524, 676749544, 676749588, 676749608, 676749662, 676749672, 676749690, 676749832, 676749856, 676749862, 676749868, 676749906, 676750030, 676750096, 676750106, 676750130, 676750166, 676750192, 676750258, 676750296, 676750578,
676750676, 676750694, 676750704, 676750804, 676751266, 676751274, 676751352, 676751398, 676751502, 676751532, 676751548, 676751556, 676751560, 676751656, 676751658, 676751680, 676751744, 676751812, 676751882, 676751930, 676752026, 676752074, 676752100, 676752112, 676752132,
676752154, 676752188, 676752264, 676752334, 676752346, 676752362, 676752364, 676752450, 676752490, 676752570, 676752590, 676752650, 676752652, 676752704, 676752714, 676752726, 676752816, 676752928, 676752938, 676752956, 676753082, 676753206, 676753270, 676753280, 676753368,
676753388, 676753398, 676753412, 676753440, 676753442, 676753476, 676753480, 676753520, 676753532, 676753552, 676753572, 676753574, 676753608, 676753610, 676753666, 676753716, 676753718, 676753766, 676753856, 676753896, 676754058, 676754168, 676754218, 676754246, 676754284,
676754314, 676754354, 676754398, 676754400, 676754446, 676754468, 676754924, 676755034, 676755048, 676755076, 676755190, 676755266, 676755290, 676755304, 676755352, 676755368, 676755410, 676755428, 676755430, 676755468, 676755478, 676755534, 676755606, 676755608, 676755694,
676755760, 676755950, 676756054, 676756218, 676756238, 676756242, 676756288, 676756312, 676756406, 676756438, 676756496, 676756578, 676756690, 676756774, 676756896, 676756940, 676757040, 676757104, 676757106, 676757108, 676757126, 676757152, 676757356, 676757382, 676757406,
676757414, 676757424, 676757436, 676757480, 676757578, 676757736, 676757748, 676757756, 676757858, 676757958, 676757996, 676758188, 676758308, 676758314, 676758336, 676758346, 676758364, 676758416, 676758514, 676758674, 676758750, 676758762, 676758912, 676759058, 676759068,
676759170, 676759300, 676759340, 676759356, 676759384, 676759422, 676759426, 676759572, 676759612, 676759648, 676759652, 676759724, 676759842, 676759844, 676759860, 676760160, 676760178, 676760216, 676760272, 676760356, 676760372, 676760430, 676760552, 676760592, 676760678,
676760688, 676760694, 676760724, 676760726, 676760772, 676760876, 676760932, 676761214, 676761222, 676761278, 676761282, 676761336, 676761356, 676761496, 676761498, 676761992, 676762196, 676762318, 676762452, 676762464, 676762488, 676762490, 676762562, 676762614, 676762652,
676762654, 676762818, 676762820, 676762842, 676762874, 676762876, 676762892, 676762926, 676763114, 676763200, 676763266, 676763556, 676763922, 676764242, 676764258, 676764326, 676764370, 676764436, 676764438, 676764726, 676764914, 676764966, 676764976, 676765008, 676765010,
676765022, 676765026, 676765038, 676765046, 676765166, 676765184, 676765204, 676765212, 676765374, 676765388, 676765812, 676766018, 676766058, 676766086, 676766118, 676766216, 676766352, 676766462, 676766492, 676766494, 676766542, 676766620, 676766878, 676766890, 676767268,
676767274, 676767454, 676767832, 676768088, 676768176, 676768784, 676768810, 676768888, 676769020, 676769022, 676769158, 676769336, 676769344, 676769378, 676769434, 676769452, 676770548, 676770566, 676770578, 676770632, 676771086, 676771126, 676771132, 676771492, 676771518,
676771538, 676771550, 676771690, 676771692, 676771710, 676771784, 676771906, 676772028, 676772174, 676772248, 676772278, 676772372, 676772674, 676772726, 676773068, 676773126, 676773140, 676773210, 676773226, 676773248, 676773272, 676773478, 676773480, 676773484, 676773504,
676773738, 676773758, 676773916, 676773936, 676773940, 676774382, 676774438, 676774442, 676774534, 676774566, 676774660, 676774778, 676774826, 676774920, 676775290, 676775344, 676775362, 676775710, 676775936, 676775978, 676775986, 676776014, 676776080, 676776096, 676776686,
676776696, 676776742, 676776814, 676776924, 676776970, 676777002, 676777130, 676777140, 676777694, 676777764, 676777776, 676777818, 676777962, 676777988, 676778014, 676778076, 676778734, 676778876, 676778890, 676778900, 676779290, 676779298, 676779344, 676779346, 676779358,
676779372, 676779384, 676779398, 676779400, 676779466, 676780060, 676780092, 676780104, 676780142, 676780222, 676780426, 676780446, 676780508, 676780600, 676780614, 676780674, 676780720, 676780730, 676780738, 676780800, 676780804, 676780866, 676780934, 676780956, 676780974,
676781100, 676781114, 676781126, 676781174, 676781214, 676781280, 676781320, 676781564, 676781676, 676781678, 676781696, 676781698, 676781738, 676781740, 676781746, 676781778, 676781780, 676781970, 676781992, 676782000, 676782060, 676782068, 676782090, 676782154, 676782194,
676782276, 676782284, 676782306, 676782318, 676782356, 676782390, 676782486, 676782602, 676782840, 676783160, 676783302, 676783306, 676783434, 676783494, 676784004, 676784034, 676784072, 676784102, 676784118, 676784132, 676784134, 676784136, 676784162, 676784244, 676784338,
676784522, 676784528, 676784646, 676784706, 676785196, 676785214, 676785256, 676785278, 676785306, 676785310, 676785464, 676785526, 676785542, 676785610, 676785622, 676785650, 676785688, 676785748, 676786070, 676786072, 676786088, 676786212, 676786240, 676786294, 676786298,
676786300, 676786308, 676786310, 676786352, 676786388, 676786618, 676786648, 676786862, 676787394, 676787426, 676787452, 676787860, 676787894, 676787908, 676787916, 676788050, 676788138, 676788146, 676788150, 676788190, 676788214, 676788216, 676788868, 676788902, 676788916,
676788974, 676788984, 676788996, 676789000, 676789072, 676789162, 676789170, 676789190, 676789192, 676789320, 676789354, 676789408, 676789414, 676789454, 676789470, 676789522, 676789606, 676789716, 676789724, 676789788, 676789950, 676789962, 676789976, 676790156, 676790206,
676790294, 676790296, 676790352, 676790984, 676791038, 676791040, 676791046, 676791848, 676791966, 676792222, 676792320, 676792418, 676792420, 676792466, 676792538, 676792586, 676792596, 676792634, 676792720, 676792746, 676792928, 676793244, 676793410, 676793418, 676794104,
676794188, 676794374, 676794640, 676794644, 676794666, 676794672, 676794704, 676794706, 676794882
